L-methionine biosynthesis via de novo pathway in Emiliania huxleyi CCMP1516

Class: Amino-acid biosynthesis. Proteins placed by automatic annotation (unreviewed entries).

Sub-pathway: L-homoserine from L-aspartate
Step 1 of 3: aspartate kinase (EC 2.7.2.4). Genes: EMIHUDRAFT_75153 (A0A0D3JB63), EMIHUDRAFT_456186 (A0A0D3K7Z2), EMIHUDRAFT_71644 (A0A0D3KD06)
  L-aspartate + ATP = 4-phospho-L-aspartate + ADP [RHEA:23776]
Step 3 of 3: homoserine dehydrogenase (EC 1.1.1.3). Genes: EMIHUDRAFT_420567 (A0A0D3IDS4), EMIHUDRAFT_427030 (A0A0D3JSU6)
  L-homoserine + NADP(+) = L-aspartate 4-semialdehyde + NADPH + H(+) [RHEA:15761]

Sub-pathway: L-methionine from L-homocysteine (MetH route)
Step 1 of 1: methionine synthase (EC 2.1.1.13). Genes: EMIHUDRAFT_463726 (A0A0D3JDN7)
  (6S)-5-methyl-5,6,7,8-tetrahydrofolate + L-homocysteine = (6S)-5,6,7,8-tetrahydrofolate + L-methionine [RHEA:11172]

Not placed at a step:
Other members. Genes: EMIHUDRAFT_242970 (A0A0D3J759), EMIHUDRAFT_427023 (A0A0D3JSP8), EMIHUDRAFT_252925 (A0A0D3KF73), EMIHUDRAFT_423073 (A0A0D3KTH9)
